Clusters of the STRING functional association network
Organism: Ovis aries
Each line gives the genes, then the name.

ZNF800, AKNA, SPDEF, TCF20, USF3 -> Mixed, incl. AKNA domain, and Zinc finger protein 800/341
VEPH1, MSANTD4, CCDC117, DEPP1, NUCB2, SLC16A9, CPA3, ZNF565, SRGN, ZNF383, CNTD2, GPALPP1, DNAJC28, RBM4B, LRRC2, CCDC82, CPVL, KLHL36, KIAA0513, FAM92B, GLYATL2, SBF2, W5PRH8_SHEEP, OR8U1, OR5R1, SLC4A4, NRAP, ACSM3, CNTNAP5, CCDC171, OSBPL2, LIPK, TXNDC15, SLC25A48, OVCA2, Fbxl21, SLC10A5, CLCN3, ZNF326, MFSD6, LOC100526781, NAT8, C12orf10, ABCC12, ABCC11, KRT3, STK17A, SLC47A2, RREB1, MREG, SLC16A4, UPK1B, MAATS1, PTAFR, CCDC14, MAP3K13 -> Mostly uncharacterized, incl. Monocarboxylic acid transmembrane transporter activity, and Amino Acid conjugation
VEPH1, MSANTD4, CCDC117, DEPP1, NUCB2, SLC16A9, DNAJC28, RBM4B, KLHL36, KIAA0513, FAM92B, SBF2, NRAP, CNTNAP5, CCDC171, OSBPL2, TXNDC15, SLC25A48, OVCA2, Fbxl21, CLCN3, KRT3, SLC47A2, RREB1, MREG, SLC16A4, UPK1B, MAATS1, PTAFR, CCDC14, MAP3K13 -> Mostly uncharacterized, incl. Photoperiodism, and MatE
VEPH1, MSANTD4, CCDC117, DEPP1, NUCB2, DNAJC28, RBM4B, NRAP, CNTNAP5, CCDC171, OSBPL2, OVCA2, CLCN3, KRT3, RREB1, MREG, SLC16A4, UPK1B, MAATS1, PTAFR, MAP3K13 -> Mostly uncharacterized, incl. Nebulin-like, and Nucleobindin
VEPH1, MSANTD4, CCDC117, DEPP1, CNTNAP5, CCDC171, OSBPL2, CLCN3, KRT3, RREB1, SLC16A4, PTAFR, MAP3K13 -> Mostly uncharacterized, incl. Myb/SANT-like DNA-binding domain, and Platelet activating factor receptor activity
VEPH1, CCDC117, CNTNAP5, SLC16A4, PTAFR -> Mixed, incl. Platelet activating factor receptor activity, and Negative regulation of SMAD protein signal transduction
DEPP1, CCDC171, OSBPL2, CLCN3, RREB1, MAP3K13 -> Mixed, incl. Mitogen-activated protein kinase kinase kinase 12/13, and Negative regulation of cell volume
SLC16A9, KLHL36, KIAA0513, FAM92B, SBF2, TXNDC15, SLC25A48, Fbxl21, SLC47A2, CCDC14 -> Mixed, incl. MatE, and uDENN domain
KLHL36, KIAA0513, FAM92B, SBF2, CCDC14 -> Mixed, incl. uDENN domain, and CBY1-interacting BAR domain-containing protein/FAM92
CPA3, ZNF565, SRGN, ZNF383, CNTD2, GPALPP1, LRRC2, CCDC82, CPVL, GLYATL2, W5PRH8_SHEEP, OR8U1, OR5R1, SLC4A4, ACSM3, LIPK, SLC10A5, ZNF326, MFSD6, LOC100526781, NAT8, C12orf10, ABCC12, ABCC11, STK17A -> Mostly uncharacterized, incl. Amino Acid conjugation, and Bile acid transmembrane transporter activity
CPA3, ZNF565, SRGN, CNTD2, CPVL, GLYATL2, SLC4A4, ACSM3, LIPK, SLC10A5, MFSD6, NAT8, ABCC11, STK17A -> Mixed, incl. Amino Acid conjugation, and Bile acid transmembrane transporter activity
CPA3, CPVL, SLC4A4, SLC10A5, NAT8 -> Mixed, incl. Serine carboxypeptidase, and Regulation of angiotensin levels in blood
GLYATL2, ACSM3, LIPK, MFSD6, ABCC11 -> Amino Acid conjugation, and ATPase-coupled organic acid transmembrane transporter activity
ZNF383, GPALPP1, LRRC2, CCDC82, W5PRH8_SHEEP, OR8U1, OR5R1, ZNF326, LOC100526781, ABCC12 -> Mixed, incl. DBIRD complex, and Domain of unknown function DUF4211
GPALPP1, LRRC2, CCDC82, OR5R1, LOC100526781 -> Mixed, incl. Domain of unknown function DUF4211, and Keratin, type I
ZNF383, W5PRH8_SHEEP, OR8U1, ZNF326, ABCC12 -> Mixed, incl. DBIRD complex, and ABC transporter transmembrane region
FAM136A, ANKRD63, W5NSQ1_SHEEP, PPP6R1, GABRP, W5PN57_SHEEP, ANKRD66, PPP6C, SEMA3D, ANKRD44, ANKRD28, W5Q197_SHEEP, PPP6R3, DIPK1A, PPP6R2 -> Mixed, incl. SIT4 phosphatase-associated protein, and Protein localization to T-tubule
LNPK, DDHD2, RETREG3, ATL3, RTN4, RTN3, CACFD1, AP5Z1, W5P0A0_SHEEP, TRABD2B, SPG11, C14H19orf12, JMJD1C, REEP3, C1orf35, TEX264, ATL2, RTN2, BACE2, REEP4, SPART, ARL6IP1, SPG7, NIPA1, REEP5, ITFG1, CALCOCO1, REEP2, W5Q647_SHEEP, SESTD1, TMEM179B, DAZAP2, SPG21, REEP1, ATL1, CCPG1, DDHD1, RTN1, ZFYVE26 -> Mixed, incl. Endoplasmic reticulum tubular network organization, and Protein C19orf12
DDHD2, ATL3, RTN4, RTN3, AP5Z1, SPG11, C14H19orf12, JMJD1C, REEP3, TEX264, ATL2, RTN2, BACE2, REEP4, SPART, ARL6IP1, SPG7, NIPA1, REEP5, CALCOCO1, REEP2, W5Q647_SHEEP, SPG21, REEP1, ATL1, CCPG1, DDHD1, RTN1, ZFYVE26 -> Mixed, incl. Endoplasmic reticulum tubular network organization, and Protein C19orf12
ATL3, RTN4, RTN3, JMJD1C, REEP3, ATL2, RTN2, BACE2, REEP4, ARL6IP1, REEP5, REEP2, REEP1, ATL1, RTN1 -> Endoplasmic reticulum tubular network organization, and Reticulon
ATL3, RTN4, RTN3, RTN2, BACE2, REEP4, REEP2, REEP1, ATL1, RTN1 -> Reticulon, and TB2/DP1, HVA22 family
RTN2, REEP2, REEP1, ATL1, RTN1 -> Reticulon, and TB2/DP1, HVA22 family
ANKRD63, PPP6R1, GABRP, ANKRD66, PPP6C, ANKRD44, ANKRD28, W5Q197_SHEEP, PPP6R3, PPP6R2 -> Protein localization to T-tubule, and SIT4 phosphatase-associated protein
AP5Z1, SPG11, SPART, SPG7, NIPA1, SPG21, ZFYVE26 -> Mixed, incl. FtsH Extracellular, and Magnesium transporter NIPA
PPP6R1, PPP6C, ANKRD44, ANKRD28, PPP6R3 -> Protein localization to T-tubule, and SIT4 phosphatase-associated protein
LNPK, RETREG3, CACFD1, C1orf35, ITFG1, SESTD1, TMEM179B, DAZAP2 -> Mixed, incl. Reticulophagy receptor 1/3, and seryl-tRNA aminoacylation
STARD4, STAR, VAPA, PCDH1, STARD10, W5NX35_SHEEP, LOC105603383, ANO10, STARD6, C11orf49, PLSCR5, W5P6M0_SHEEP, LOC101121870, W5P7I5_SHEEP, W5P8J8_SHEEP, OSBPL1A, ANO5, STARD3NL, RMDN2, W5PJ72_SHEEP, STARD13, ZFYVE27, STARD3, OSBP, MOSPD2, CREG1, TXLNG, ZDHHC21, STARD7, STARD8, SNX19, STARD5, NDRG3, MOSPD3, VAPB, PDZD8, RMDN3, STARD9, VPS13C -> Mixed, incl. START domain, and Major sperm protein (MSP) domain
STARD4, STAR, VAPA, PCDH1, STARD10, W5NX35_SHEEP, LOC105603383, ANO10, STARD6, C11orf49, PLSCR5, W5P6M0_SHEEP, LOC101121870, W5P7I5_SHEEP, W5P8J8_SHEEP, OSBPL1A, ANO5, STARD3NL, RMDN2, W5PJ72_SHEEP, STARD13, ZFYVE27, STARD3, OSBP, MOSPD2, STARD7, STARD8, MOSPD3, VAPB, PDZD8, RMDN3, STARD9 -> Mixed, incl. START domain, and Major sperm protein (MSP) domain
STAR, VAPA, PCDH1, W5NX35_SHEEP, LOC105603383, C11orf49, OSBPL1A, STARD3NL, RMDN2, W5PJ72_SHEEP, ZFYVE27, STARD3, OSBP, MOSPD2, MOSPD3, VAPB, PDZD8, RMDN3 -> Mixed, incl. Major sperm protein (MSP) domain, and Lipid transport
STAR, VAPA, PCDH1, STARD3NL, RMDN2, ZFYVE27, STARD3, OSBP, MOSPD3, VAPB, PDZD8, RMDN3 -> Mixed, incl. FFAT motif binding, and Cholesterol-capturing domain
STAR, VAPA, STARD3NL, STARD3, OSBP, VAPB -> Cholesterol-capturing domain, and Vesicle-associated membrane-protein-associated protein
W5NX35_SHEEP, LOC105603383, C11orf49, OSBPL1A, W5PJ72_SHEEP, MOSPD2 -> Mixed, incl. Oxysterol-binding protein, conserved site, and Major sperm protein (MSP) domain
STARD4, STARD10, W5P6M0_SHEEP, LOC101121870, W5P7I5_SHEEP, W5P8J8_SHEEP, STARD13, STARD7, STARD8, STARD9 -> START domain
STARD10, W5P7I5_SHEEP, W5P8J8_SHEEP, STARD8, STARD9 -> START domain, and Intercellular canaliculus
CREG1, ZDHHC21, SNX19, NDRG3, VPS13C -> Mixed, incl. Pyridoxamine 5-phosphate oxidase, and Regulation of parkin-mediated stimulation of mitophagy in response to mitochondrial depolarization
W5NRB8_SHEEP, ARFGEF1, PLEKHA2, ADAM9, ADAM32, MATN1, SND1, FBXL8, TMEM208, SLC2A6, W5P0Q3_SHEEP, PTPN13, MTDH, GFM2, OSBPL9, PBLD, STXBP4, ARHGAP33, KHDRBS2, RAB23, SLC25A23, CDHR5, HROB, ZBTB40, TMEM255B, SH3RF1, AMER3, IFRD2, FAM131C, TMEFF2, W5PXT2_SHEEP, W5PXT5_SHEEP, LIPJ, CDK10, LIN7C, GALNTL6, W5Q1G4_SHEEP, W5Q1T1_SHEEP, ANXA10, MNT, TRIP6, SLC12A9, W5Q2U9_SHEEP, ARHGEF4, W5Q5H7_SHEEP, LARP4, PCDHB7, W5QHC8_SHEEP -> Mostly uncharacterized, incl. poly(A) binding, and Renalase
ARFGEF1, PLEKHA2, ADAM9, ADAM32, MATN1, FBXL8, TMEM208, W5P0Q3_SHEEP, PTPN13, GFM2, OSBPL9, STXBP4, ARHGAP33, KHDRBS2, CDHR5, TMEM255B, SH3RF1, AMER3, IFRD2, TMEFF2, W5PXT2_SHEEP, W5PXT5_SHEEP, LIPJ, CDK10, GALNTL6, W5Q1G4_SHEEP, W5Q1T1_SHEEP, ANXA10, W5Q2U9_SHEEP, ARHGEF4, W5Q5H7_SHEEP, PCDHB7, W5QHC8_SHEEP -> Mostly uncharacterized, incl. Renalase, and Regulation of CD8-positive, alpha-beta T cell proliferation
ARFGEF1, PLEKHA2, ADAM9, ADAM32, MATN1, FBXL8, TMEM208, PTPN13, GFM2, OSBPL9, STXBP4, KHDRBS2, CDHR5, SH3RF1, AMER3, IFRD2, W5PXT2_SHEEP, W5PXT5_SHEEP, LIPJ, CDK10, GALNTL6, W5Q1G4_SHEEP, W5Q1T1_SHEEP, ANXA10, W5Q2U9_SHEEP, ARHGEF4, PCDHB7, W5QHC8_SHEEP -> Mostly uncharacterized, incl. Renalase, and Regulation of CD8-positive, alpha-beta T cell proliferation
ARFGEF1, FBXL8, TMEM208, GFM2, OSBPL9, SH3RF1, IFRD2, GALNTL6, W5Q1G4_SHEEP, W5Q1T1_SHEEP, W5QHC8_SHEEP -> Mixed, incl. Regulation of CD8-positive, alpha-beta T cell proliferation, and Oxysterol-binding protein, conserved site
GFM2, OSBPL9, SH3RF1, IFRD2, GALNTL6, W5Q1T1_SHEEP -> Mixed, incl. Regulation of CD8-positive, alpha-beta T cell proliferation, and EFG, domain V
